Organism: Chenopodium quinoa
Source: MapMan bin assignment (MapMan store resource 546)

Scaffold component APC2 (2):
aur62005824-ra, aur62032818-ra

Component APC10 (3):
aur62043224-ra, aur62020530-ra, aur62034193-ra

Component APC11 (1):
aur62006823-ra

MapMan bin: Cell division > cell cycle organisation > metaphase to anaphase transition > Anaphase-Promoting Complex/Cyclosome (APC/C)-dependent ubiquitination > APC/C E3 ubiquitin protein ligase complex > catalytic core subcomplex
Identifier: 13.2.4.1.1.3
Parent bin: Cell division > cell cycle organisation > metaphase to anaphase transition > Anaphase-Promoting Complex/Cyclosome (APC/C)-dependent ubiquitination > APC/C E3 ubiquitin protein ligase complex
Child terms with annotated genes: Cell division > cell cycle organisation > metaphase to anaphase transition > Anaphase-Promoting Complex/Cyclosome (APC/C)-dependent ubiquitination > APC/C E3 ubiquitin protein ligase complex > catalytic core subcomplex > scaffold component APC2 (2); Cell division > cell cycle organisation > metaphase to anaphase transition > Anaphase-Promoting Complex/Cyclosome (APC/C)-dependent ubiquitination > APC/C E3 ubiquitin protein ligase complex > catalytic core subcomplex > component APC10 (3); Cell division > cell cycle organisation > metaphase to anaphase transition > Anaphase-Promoting Complex/Cyclosome (APC/C)-dependent ubiquitination > APC/C E3 ubiquitin protein ligase complex > catalytic core subcomplex > component APC11 (1)
